8010 (GEMsforTrophicLevels): Ascorbate and aldarate metabolism
Organism: Esox lucius
16 reactions and 13 genes.

1. HMR_6393
   hydroxide + monodehydroascorbate → dehydroascorbic acid + H2O  (cytosol)
   Evidence: PMID 11160563

2. HMR_6394, EC 1.8.5.-
   ascorbate + lipoic acid ⇌ dehydroascorbic acid + dihydrolipoate  (cytosol)
   Evidence: PMID 11160563

3. HMR_6396
   dehydroascorbic acid + H+ + NADPH → ascorbate + NADP+  (cytosol)
   Genes: glrx2 or LOC105014469 or glrx

4. HMR_8619
   ascorbate + 2 H+ + 2 O2- → dehydroascorbic acid + 2 H2O2  (cytosol)

5. HMR_8620
   dehydroascorbic acid + 2 GSH → ascorbate + GSSG  (cytosol)

6. HMR_8621
   dehydroascorbic acid + H2O → 2,3-diketo-L-gulonate  (cytosol)

7. HMR_8622
   2,3-diketo-L-gulonate + H2O → CO2 + L-lyxonate  (cytosol)

8. HMR_8623
   2,3-diketo-L-gulonate + H2O → CO2 + L-xylonate  (cytosol)

9. HMR_8624
   2,3-diketo-L-gulonate + H2O2 → 2 H+ + oxalate + threonate  (cytosol)

10. HMR_8625
   2,3-diketo-L-gulonate + H2O → H+ + L-erythrulose + oxalate  (cytosol)

11. HMR_6405, EC 3.1.1.13
   H2O + lipoyllysine ⇌ lipoic acid + lysine  (cytosol)
   Genes: lipf or LOC105027824 or ENSELUG00000031819
   Evidence: PMID 2502979

12. HMR_8345
   D-glucurono-6,3-lactone + H2O ⇌ glucuronate + H+  (endoplasmic reticulum)

13. HMR_8346
   H2O + L-gulono-1,4-lactone ⇌ H+ + L-gulonate  (endoplasmic reticulum)
   Genes: ENSELUG00000003236

14. HMR_8348
   D-glucurono-6,3-lactone + H+ + NADPH ⇌ L-gulono-1,4-lactone + NADP+  (cytosol)

15. HMR_8349, EC 1.2.1.3
   D-glucurono-6,3-lactone + 2 H2O + NAD+ → D-glucarate + 3 H+ + NADH  (cytosol)
   Genes: aldh9a1b or aldh3a2b or LOC105012931 or aldh7a1 or LOC105030670 or LOC105019148

16. ATP:D-glucuronate 1-phosphotransferase (R01476), EC 2.7.1.43
   ATP + glucuronate ⇌ ADP + D-glucuronate 1-phosphate  (cytosol)